Regulon: OPUNC03G01920 targets
Species: Oryza punctata
Database: PlantRegMap
Method: promoter scan with the factor's binding motif, no further support

Genes with the motif in their promoter (278):
EPlOPUG00000000157, EPlOPUG00000000286, EPlOPUG00000000348, EPlOPUG00000000349, EPlOPUG00000000350, EPlOPUG00000000596, EPlOPUG00000000597, EPlOPUG00000000607, EPlOPUG00000000850, EPlOPUG00000000924, EPlOPUG00000000958, EPlOPUG00000000959, EPlOPUG00000001088, EPlOPUG00000001117, EPlOPUG00000001125, EPlOPUG00000001482, EPlOPUG00000001520, EPlOPUG00000002923, EPlOPUG00000003194, EPlOPUG00000003204, EPlOPUG00000003238, EPlOPUG00000003251, EPlOPUG00000003348, EPlOPUG00000003380, EPlOPUG00000003511,
EPlOPUG00000004065, EPlOPUG00000004123, EPlOPUG00000004455, EPlOPUG00000004789, EPlOPUG00000004840, EPlOPUG00000004981, EPlOPUG00000005053, EPlOPUG00000005155, OPUNC01G00340, OPUNC01G00920, OPUNC01G00970, OPUNC01G02340, OPUNC01G02410, OPUNC01G04180, OPUNC01G05900, OPUNC01G06180, OPUNC01G08220, OPUNC01G09680, OPUNC01G09710, OPUNC01G11370, OPUNC01G13870, OPUNC01G16940, OPUNC01G17510, OPUNC01G18790, OPUNC01G18900,
OPUNC01G19750, OPUNC01G23420, OPUNC01G23620, OPUNC01G24680, OPUNC01G29100, OPUNC01G29120, OPUNC01G29880, OPUNC01G30270, OPUNC01G30830, OPUNC01G31760, OPUNC01G33910, OPUNC01G34270, OPUNC01G34960, OPUNC01G35860, OPUNC01G37100, OPUNC01G40920, OPUNC01G41900, OPUNC01G42810, OPUNC02G00040, OPUNC02G09980, OPUNC02G14480, OPUNC02G17850, OPUNC02G19010, OPUNC02G21260, OPUNC02G21720,
OPUNC02G22690, OPUNC02G23690, OPUNC02G24400, OPUNC02G25610, OPUNC02G25960, OPUNC02G29460, OPUNC02G29570, OPUNC02G30700, OPUNC02G30890, OPUNC02G33130, OPUNC02G34390, OPUNC03G00700, OPUNC03G01590, OPUNC03G03570, OPUNC03G04740, OPUNC03G04800, OPUNC03G06770, OPUNC03G07020, OPUNC03G08450, OPUNC03G16450, OPUNC03G18480, OPUNC03G18990, OPUNC03G19000, OPUNC03G20080, OPUNC03G22330,
OPUNC03G25090, OPUNC03G26680, OPUNC03G27360, OPUNC03G28290, OPUNC03G32260, OPUNC03G32940, OPUNC03G36000, OPUNC03G38400, OPUNC04G01970, OPUNC04G02950, OPUNC04G03710, OPUNC04G04430, OPUNC04G07230, OPUNC04G07240, OPUNC04G08300, OPUNC04G09990, OPUNC04G11290, OPUNC04G13190, OPUNC04G13620, OPUNC04G19390, OPUNC04G19420, OPUNC04G19430, OPUNC04G20260, OPUNC04G22060, OPUNC04G22390,
OPUNC04G24770, OPUNC04G25030, OPUNC04G25830, OPUNC04G26710, OPUNC04G27130, OPUNC05G02440, OPUNC05G02530, OPUNC05G04000, OPUNC05G05050, OPUNC05G05760, OPUNC05G07480, OPUNC05G09390, OPUNC05G12230, OPUNC05G13550, OPUNC05G13920, OPUNC05G14870, OPUNC05G16310, OPUNC05G17440, OPUNC05G17720, OPUNC05G17850, OPUNC05G18480, OPUNC05G18490, OPUNC05G18780, OPUNC05G21530, OPUNC05G22470,
OPUNC05G23760, OPUNC05G24320, OPUNC06G02810, OPUNC06G03090, OPUNC06G03360, OPUNC06G04380, OPUNC06G05290, OPUNC06G06430, OPUNC06G06600, OPUNC06G09390, OPUNC06G12100, OPUNC06G13820, OPUNC06G16910, OPUNC06G18630, OPUNC06G19650, OPUNC06G22060, OPUNC06G22490, OPUNC06G24480, OPUNC06G24560, OPUNC07G00930, OPUNC07G00970, OPUNC07G04100, OPUNC07G04660, OPUNC07G05050, OPUNC07G07860,
OPUNC07G08030, OPUNC07G09300, OPUNC07G10240, OPUNC07G11550, OPUNC07G11650, OPUNC07G11760, OPUNC07G12940, OPUNC07G14480, OPUNC07G17080, OPUNC07G19840, OPUNC07G20670, OPUNC07G24200, OPUNC07G24420, OPUNC07G25600, OPUNC08G03350, OPUNC08G04820, OPUNC08G06810, OPUNC08G08750, OPUNC08G14380, OPUNC08G15200, OPUNC08G17940, OPUNC08G18610, OPUNC08G19060, OPUNC08G19490, OPUNC08G19650,
OPUNC08G21820, OPUNC09G01650, OPUNC09G02540, OPUNC09G02570, OPUNC09G02870, OPUNC09G04080, OPUNC09G05130, OPUNC09G06400, OPUNC09G08090, OPUNC09G08270, OPUNC09G09010, OPUNC09G09930, OPUNC09G10680, OPUNC09G12300, OPUNC09G14130, OPUNC09G15050, OPUNC09G15560, OPUNC09G15760, OPUNC09G15950, OPUNC09G16790, OPUNC09G17290, OPUNC09G17360, OPUNC09G17570, OPUNC10G00890, OPUNC10G01430,
OPUNC10G02250, OPUNC10G02710, OPUNC10G03060, OPUNC10G03600, OPUNC10G03730, OPUNC10G04660, OPUNC10G05050, OPUNC10G05430, OPUNC10G05970, OPUNC10G06120, OPUNC10G07570, OPUNC10G11190, OPUNC10G11730, OPUNC10G15620, OPUNC10G16790, OPUNC10G17950, OPUNC10G18230, OPUNC11G00020, OPUNC11G01820, OPUNC11G02150, OPUNC11G03490, OPUNC11G04290, OPUNC11G05990, OPUNC11G07500, OPUNC11G08500,
OPUNC11G10540, OPUNC11G13850, OPUNC11G14550, OPUNC11G14630, OPUNC11G15040, OPUNC11G15180, OPUNC11G17250, OPUNC11G17880, OPUNC11G18780, OPUNC11G20050, OPUNC12G00010, OPUNC12G01660, OPUNC12G03480, OPUNC12G05310, OPUNC12G05890, OPUNC12G06840, OPUNC12G08380, OPUNC12G09540, OPUNC12G09880, OPUNC12G13250, OPUNC12G13330, OPUNC12G14070, OPUNC12G14370, OPUNC12G17630, OPUNC12G17820,
OPUNC12G17860, OPUNC12G18540, RBCS
